Valine, leucine and isoleucine biosynthesis - Cellulosilyticum lentocellum
KEGG pathway cle00290
Organism: Cellulosilyticum lentocellum (Prokaryotes > Bacteria > Clostridia > Cellulosilyticum)
Genes are placed on KEGG's reference pathway by orthology. The organism may not use every step.
Class: Metabolism > Amino acid metabolism

Valine/isoleucine biosynthesis, pyruvate => valine / 2-oxobutanoate => isoleucine (module M00019, complete in this genome)
1. Pyruvate => (S)-2-Acetolactate. (S)-2-Acetolactate + CO2 <=> 2 Pyruvate (R00226, EC 2.2.1.6). Catalysed by acetolactate synthase I/II/III large subunit: Clole_2847, Clole_2859, Clole_1708; acetolactate synthase I/III small subunit: Clole_2858.
2. (S)-2-Acetolactate <=> 3-Hydroxy-3-methyl-2-oxobutanoic acid (R05071, EC 1.1.1.86). Catalysed by ketol-acid reductoisomerase: Clole_2857.
3. 3-Hydroxy-3-methyl-2-oxobutanoic acid <=> (R)-2,3-Dihydroxy-3-methylbutanoate. (R)-2,3-Dihydroxy-3-methylbutanoate + NADP+ <=> 3-Hydroxy-3-methyl-2-oxobutanoic acid + NADPH + H+ (R04440, EC 1.1.1.86). Catalysed by ketol-acid reductoisomerase: Clole_2857.
- Alternative to steps 2-3: (S)-2-Acetolactate => (R)-2,3-Dihydroxy-3-methylbutanoate. (R)-2,3-Dihydroxy-3-methylbutanoate + NADP+ <=> (S)-2-Acetolactate + NADPH + H+ (R04439, EC 1.1.1.86). Catalysed by ketol-acid reductoisomerase: Clole_2857.
4. (R)-2,3-Dihydroxy-3-methylbutanoate => 3-Methyl-2-oxobutanoic acid. (R)-2,3-Dihydroxy-3-methylbutanoate <=> 3-Methyl-2-oxobutanoic acid + H2O (R04441, EC 4.2.1.9). Catalysed by dihydroxy-acid dehydratase: Clole_2848.
5. 3-Methyl-2-oxobutanoic acid => L-Valine. L-Valine + 2-Oxoglutarate <=> 3-Methyl-2-oxobutanoic acid + L-Glutamate (R01214, EC 2.6.1.42). Catalysed by branched-chain amino acid aminotransferase: Clole_2849.
6. New starting compound: 2-Oxobutanoate => (S)-2-Aceto-2-hydroxybutanoate. Pyruvate + 2-Oxobutanoate <=> (S)-2-Aceto-2-hydroxybutanoate + CO2 (R08648, EC 2.2.1.6). Catalysed by acetolactate synthase I/II/III large subunit: Clole_2847, Clole_2859, Clole_1708; acetolactate synthase I/III small subunit: Clole_2858.
7. (S)-2-Aceto-2-hydroxybutanoate <=> (R)-3-Hydroxy-3-methyl-2-oxopentanoate (R05069, EC 1.1.1.86). Catalysed by ketol-acid reductoisomerase: Clole_2857.
8. (R)-3-Hydroxy-3-methyl-2-oxopentanoate <=> (R)-2,3-Dihydroxy-3-methylpentanoate. (R)-2,3-Dihydroxy-3-methylpentanoate + NADP+ <=> (R)-3-Hydroxy-3-methyl-2-oxopentanoate + NADPH + H+ (R05068, EC 1.1.1.86). Catalysed by ketol-acid reductoisomerase: Clole_2857.
9. (R)-2,3-Dihydroxy-3-methylpentanoate => (S)-3-Methyl-2-oxopentanoic acid. (R)-2,3-Dihydroxy-3-methylpentanoate <=> (S)-3-Methyl-2-oxopentanoic acid + H2O (R05070, EC 4.2.1.9). Catalysed by dihydroxy-acid dehydratase: Clole_2848.
10. (S)-3-Methyl-2-oxopentanoic acid => L-Isoleucine. L-Isoleucine + 2-Oxoglutarate <=> (S)-3-Methyl-2-oxopentanoic acid + L-Glutamate (R02199, EC 2.6.1.42). Catalysed by branched-chain amino acid aminotransferase: Clole_2849.

Leucine biosynthesis, 2-oxoisovalerate => 2-oxoisocaproate (module M00432, partly present)
1. 3-Methyl-2-oxobutanoic acid + Acetyl-CoA => alpha-Isopropylmalate. alpha-Isopropylmalate + CoA <=> Acetyl-CoA + 3-Methyl-2-oxobutanoic acid + H2O (R01213, EC 2.3.3.13). Catalysed by 2-isopropylmalate synthase: Clole_0110, Clole_2855, Clole_2856.
2. alpha-Isopropylmalate <=> (2R,3S)-3-Isopropylmalate. alpha-Isopropylmalate <=> 2-Isopropylmaleate + H2O (R03968, EC 4.2.1.33). Catalysed by 3-isopropylmalate/(R)-2-methylmalate dehydratase small subunit: Clole_2852. Then: (2R,3S)-3-Isopropylmalate <=> 2-Isopropylmaleate + H2O (R04001, EC 4.2.1.33). Catalysed by 3-isopropylmalate/(R)-2-methylmalate dehydratase small subunit: Clole_2852.
3. (2R,3S)-3-Isopropylmalate => 4-Methyl-2-oxopentanoate. (2R,3S)-3-Isopropylmalate + NAD+ <=> (2S)-2-Isopropyl-3-oxosuccinate + NADH + H+ (R04426, EC 1.1.1.85). Catalysed by 3-isopropylmalate dehydrogenase: Clole_2850. Then: 4-Methyl-2-oxopentanoate + CO2 <=> (2S)-2-Isopropyl-3-oxosuccinate (R01652). Non-enzymatic.

Further reactions
- L-Threonine => 2-Oxobutanoate. L-Threonine <=> 2-Oxobutanoate + Ammonia (R00996, EC 4.3.1.19). Catalysed by threonine dehydratase: Clole_1253.
- (R)-2-Methylmalate => 2-Methylmaleate. (R)-2-Methylmalate <=> 2-Methylmaleate + H2O (R03896, EC 4.2.1.35). Catalysed by 3-isopropylmalate/(R)-2-methylmalate dehydratase small subunit: Clole_2852.
- 2-Methylmaleate => D-erythro-3-Methylmalate. 2-Methylmaleate + H2O <=> D-erythro-3-Methylmalate (R03898, EC 4.2.1.35). Catalysed by 3-isopropylmalate/(R)-2-methylmalate dehydratase small subunit: Clole_2852.
- D-erythro-3-Methylmalate => 2-Oxobutanoate. 2-Oxobutanoate + CO2 + NADH + H+ <=> D-erythro-3-Methylmalate + NAD+ (R00994, EC 1.1.1.85). Catalysed by 3-isopropylmalate dehydrogenase: Clole_2850.
- L-Leucine <=> 4-Methyl-2-oxopentanoate. L-Leucine + 2-Oxoglutarate <=> 4-Methyl-2-oxopentanoate + L-Glutamate (R01090, EC 2.6.1.42). Catalysed by branched-chain amino acid aminotransferase: Clole_2849.

Modules complete in this genome
- Valine/isoleucine biosynthesis, pyruvate => valine / 2-oxobutanoate => isoleucine (M00019)
- Isoleucine biosynthesis, threonine => 2-oxobutanoate => isoleucine (M00570)
